Guanine degradation in Acinetobacter calcoaceticus

Class: Purine metabolism. Proteins placed by automatic annotation (unreviewed entries).

Sub-pathway: xanthine from guanine
Step 1 of 1: guanine deaminase (EC 3.5.4.3). Genes: EC844_10435 (A0A4R1XXY0)
  guanine + H2O + H(+) = xanthine + NH4(+) [RHEA:14665]
